External stimuli response > pathogen > defense mechanisms > WRKY33-dependent plant immunity > WRKY33-activating protein (SIB)
Cardamine hirsuta, MapMan bin assignment (PLAZA 5.0)

Identifier: 26.9.3.3.2
Parent bin: External stimuli response > pathogen > defense mechanisms > WRKY33-dependent plant immunity

Genes assigned to this bin (2):
- CARHR136270
- CARHR166850
